Pathway: Methane metabolism - Ornithinimicrobium faecis
KEGG pathway ofa00680
Organism: Ornithinimicrobium faecis (Prokaryotes > Bacteria > Actinomycetota > Ornithinimicrobium)
The steps and any description are KEGG's general ones. This genome's genes are matched to them by orthology.
Class: Metabolism > Energy metabolism

Methane is metabolized principally by methanotrophs and methanogens in the global carbon cycle. Methanotrophs consume methane as the only source of carbon, while methanogens produce methane as a metabolic byproduct. Methylotrophs, which are microorganisms that can obtain energy for growth by oxidizing one-carbon compounds, such as methanol and methane, are situated between methanotrophs and methanogens. Methanogens can obtain energy for growth by converting a limited number of substrates to methane under anaerobic conditions. Three types of methanogenic pathways are known: CO2 to methane, methanol to methane, and acetate to methane. Methanogens use 2-mercaptoethanesulfonate (CoM; coenzyme M) as the terminal methyl carrier in methanogenesis and have four enzymes for CoM biosynthesis. Coenzyme B-Coenzyme M heterodisulfide reductase (Hdr), requiring for the final reaction steps of methanogenic pathway, is divided into two types: cytoplasmic HdrABC in most methanogens and membrane-bound HdrED in Methanosarcina species. In methanotrophs and methyltrophs methane is oxidized to form formaldehyde, which is at the diverging point for further oxidation to CO2 for energy source and assimilation for biosynthesis. There are three pathways that convert formaldehyde to C2 or C3 compounds: serine pathway, ribulose monophosphate pathway, and xylulose monophosphate pathway. The first two pathways are found in prokaryotes and the third is found in yeast. As a special case of methylotrophs, various amines can be used as carbon sources in trimethylamine metabolism.

F420 biosynthesis, archaea (module M00378, partly present):
1) 5-Amino-6-(1-D-ribitylamino)uracil => 5-Amino-5-(4-hydroxybenzyl)-6-(D-ribitylimino)-5,6-dihydrouracil. Reaction R12161. No gene is listed for this step.
2) 5-Amino-5-(4-hydroxybenzyl)-6-(D-ribitylimino)-5,6-dihydrouracil => 7,8-Didemethyl-8-hydroxy-5-deazariboflavin. Reaction R12162. No gene is listed for this step.
3) New starting compound: (2S)-2-Phospholactate => (2S)-Lactyl-2-diphospho-5'-guanosine. (2S)-2-Phospholactate + GTP <=> (2S)-Lactyl-2-diphospho-5'-guanosine + Diphosphate (R09397, EC 2.7.7.68). Catalysed by 2-phospho-L-lactate/phosphoenolpyruvate guanylyltransferase: cofC (NF556_13475).
4) (2S)-Lactyl-2-diphospho-5'-guanosine + 7,8-Didemethyl-8-hydroxy-5-deazariboflavin => Coenzyme F420-0. 7,8-Didemethyl-8-hydroxy-5-deazariboflavin + (2S)-Lactyl-2-diphospho-5'-guanosine <=> Coenzyme F420-0 + GMP (R09398, EC 2.7.8.28). Catalysed by LPPG:FO 2-phospho-L-lactate transferase: cofD (NF556_14005).
5) Coenzyme F420-0 => Coenzyme F420-1. Coenzyme F420-0 + GTP + L-Glutamate <=> Coenzyme F420-1 + GDP + Orthophosphate (R09399, EC 6.3.2.31). Catalysed by dehydro coenzyme F420 reductase / coenzyme F420-0:L-glutamate ligase / coenzyme F420-1:gamma-L-glutamate ligase: NF556_14010.
6) Coenzyme F420-1 => Coenzyme F420. Coenzyme F420-1 + GTP + L-Glutamate <=> Coenzyme F420 + GDP + Orthophosphate (R09400, EC 6.3.2.34). Catalysed by dehydro coenzyme F420 reductase / coenzyme F420-0:L-glutamate ligase / coenzyme F420-1:gamma-L-glutamate ligase: NF556_14010.

Serine biosynthesis, glycerate-3P => serine (module M00020, partly present):
1) 3-Phospho-D-glycerate => 3-Phosphonooxypyruvate. 3-Phospho-D-glycerate + NAD+ <=> 3-Phosphonooxypyruvate + NADH + H+ (R01513, EC 1.1.1.95). Catalysed by D-3-phosphoglycerate dehydrogenase / 2-oxoglutarate reductase: NF556_12945.
2) 3-Phosphonooxypyruvate => O-Phospho-L-serine. O-Phospho-L-serine + 2-Oxoglutarate <=> 3-Phosphonooxypyruvate + L-Glutamate (R04173, EC 2.6.1.52). Catalysed by phosphoserine aminotransferase: serC (NF556_12940).
3) O-Phospho-L-serine => L-Serine. Reaction R00582. No gene is listed for this step.

Formaldehyde assimilation, ribulose monophosphate pathway (module M00345, partly present):
1) D-Ribulose 5-phosphate + Formaldehyde => D-arabino-Hex-3-ulose 6-phosphate. Reaction R05338. No gene is listed for this step.
2) D-arabino-Hex-3-ulose 6-phosphate => D-Fructose 6-phosphate. Reaction R05339. No gene is listed for this step.
3) D-Fructose 6-phosphate => D-Fructose 1,6-bisphosphate. ATP + D-Fructose 6-phosphate <=> ADP + D-Fructose 1,6-bisphosphate (R00756, EC 2.7.1.11). Catalysed by ATP-dependent phosphofructokinase / diphosphate-dependent phosphofructokinase: NF556_15015, NF556_20450.
4) D-Fructose 1,6-bisphosphate <=> D-Glyceraldehyde 3-phosphate. D-Fructose 1,6-bisphosphate <=> Glycerone phosphate + D-Glyceraldehyde 3-phosphate (R01068, EC 4.1.2.13). Catalysed by fructose-bisphosphate aldolase, class II: fbaA (NF556_19190).

Further reactions:
Glycine => L-Serine. 5,10-Methylenetetrahydrofolate + Glycine + H2O <=> Tetrahydrofolate + L-Serine (R00945, EC 2.1.2.1). Catalysed by glycine hydroxymethyltransferase: NF556_17335.
2-Phospho-D-glycerate <=> Phosphoenolpyruvate. 2-Phospho-D-glycerate <=> Phosphoenolpyruvate + H2O (R00658, EC 4.2.1.11). Catalysed by enolase 1/2/3: eno (NF556_17805).
Phosphoenolpyruvate => Oxaloacetate. Orthophosphate + Oxaloacetate <=> H2O + Phosphoenolpyruvate + CO2 (R00345, EC 4.1.1.31). Catalysed by phosphoenolpyruvate carboxylase: ppc (NF556_14930).
Oxaloacetate => (S)-Malate. (S)-Malate + NAD+ <=> Oxaloacetate + NADH + H+ (R00342, EC 1.1.1.37). Catalysed by malate dehydrogenase: NF556_14305.
5,10-Methylenetetrahydromethanopterin => 5-Methyl-5,6,7,8-tetrahydromethanopterin. 5,10-Methylenetetrahydromethanopterin + Reduced coenzyme F420 <=> 5-Methyl-5,6,7,8-tetrahydromethanopterin + Coenzyme F420 (R04464, EC 1.5.98.2). Catalysed by 5,10-methylenetetrahydromethanopterin reductase: NF556_13630.
Acetate <=> Acetyl phosphate. ATP + Acetate <=> ADP + Acetyl phosphate (R00315, EC 2.7.2.1). Catalysed by acetate kinase: NF556_10115.
Acetyl phosphate <=> Acetyl-CoA. Acetyl-CoA + Orthophosphate <=> CoA + Acetyl phosphate (R00230, EC 2.3.1.8). Catalysed by phosphate acetyltransferase: pta (NF556_10120).
Acetate <=> Acetyl-CoA. ATP + Acetate + CoA <=> AMP + Diphosphate + Acetyl-CoA (R00235, EC 6.2.1.1). Catalysed by acetyl-CoA synthetase: NF556_05845, NF556_16595, acs (NF556_18905).
(2R)-3-Sulfolactate => 3-Sulfopyruvate. (2R)-3-Sulfolactate + NAD+ <=> 3-Sulfopyruvate + NADH + H+ (R07136, EC 1.1.1.37). Catalysed by malate dehydrogenase: NF556_14305.
D-Fructose 1,6-bisphosphate => D-Fructose 6-phosphate. D-Fructose 1,6-bisphosphate + H2O <=> D-Fructose 6-phosphate + Orthophosphate (R00762, EC 3.1.3.11). Catalysed by fructose-1,6-bisphosphatase II: glpX (NF556_04740).
L-Serine => 5,10-Methylenetetrahydromethanopterin. L-Serine + 5,6,7,8-Tetrahydromethanopterin <=> 5,10-Methylenetetrahydromethanopterin + Glycine + H2O (R09099, EC 2.1.2.1). Catalysed by glycine hydroxymethyltransferase: NF556_17335.
2-Phospho-D-glycerate <=> 3-Phospho-D-glycerate (R01518, EC 5.4.2.12). Catalysed by 2,3-bisphosphoglycerate-independent phosphoglycerate mutase: gpmI (NF556_03455).
Phosphoenolpyruvate => Enolpyruvoyl-2-diphospho-5'-guanosine. Phosphoenolpyruvate + GTP <=> Enolpyruvoyl-2-diphospho-5'-guanosine + Diphosphate (R12646, EC 2.7.7.105). Catalysed by 2-phospho-L-lactate/phosphoenolpyruvate guanylyltransferase: cofC.
Enolpyruvoyl-2-diphospho-5'-guanosine + 7,8-Didemethyl-8-hydroxy-5-deazariboflavin => Dehydro coenzyme F420-0. Enolpyruvoyl-2-diphospho-5'-guanosine + 7,8-Didemethyl-8-hydroxy-5-deazariboflavin <=> GMP + Dehydro coenzyme F420-0 (R12648, EC 2.7.8.28). Catalysed by LPPG:FO 2-phospho-L-lactate transferase: cofD.
Dehydro coenzyme F420-0 => Coenzyme F420-0. Coenzyme F420-0 + FMN <=> Dehydro coenzyme F420-0 + Reduced FMN (R12720, EC 1.3.8.17). Catalysed by dehydro coenzyme F420 reductase / coenzyme F420-0:L-glutamate ligase / coenzyme F420-1:gamma-L-glutamate ligase: NF556_14010.
Formate => CO2. Formate + NAD+ <=> H+ + CO2 + NADH (R00519, EC 1.17.1.9). Catalysed by formate dehydrogenase major subunit: NF556_09180.
Pyruvate => Phosphoenolpyruvate. ATP + Pyruvate + H2O <=> AMP + Phosphoenolpyruvate + Orthophosphate (R00199, EC 2.7.9.2). Catalysed by pyruvate, water dikinase: NF556_06515.
Formaldehyde => Formate. Formaldehyde + NAD+ + H2O <=> Formate + NADH + H+ (R00604, EC 1.2.1.46). Catalysed by glutathione-independent formaldehyde dehydrogenase: fdhA (NF556_01350).
